One subsystem of EMBL GEMs Microbacterium oxydans BEL4b, a genome-scale metabolic model of Microbacterium oxydans BEL4b: 97 reactions and 37 genes.
The model file names no subsystems; reactions are grouped by the subsystem or pathway that their identifiers have in BiGG, VMH, KEGG or MetaCyc, so a group may be only a fragment of its pathway.

- Acetoacetyl-ACP + H+ + NADPH <-> (3R)-3-Hydroxyacyl-[acyl-carrier protein] + NADP+ in the cytosol. 3-oxoacyl-[acyl-carrier-protein] reductase (n-C4:0) (EC 1.1.1.100), encoded by WP_045277643.1 or WP_045277695.1 or WP_045277793.1 or WP_045279104.1 or WP_045280741.1.
- (3R)-3-Hydroxyacyl-[acyl-carrier protein] -> But-2-enoyl-[acyl-carrier protein] + H2O in the cytosol. 3-hydroxyacyl-[acyl-carrier-protein] dehydratase (n-C4:0) (EC 4.2.1.58), no gene assigned.
- But-2-enoyl-[acyl-carrier protein] + H+ + NADH -> Butyryl-ACP (n-C4:0ACP) + NAD+ in the cytosol. Enoyl-[acyl-carrier-protein] reductase (NADH) (n-C4:0) (EC 2.3.1.-), no gene assigned.
- Butyryl-ACP (n-C4:0ACP) + H+ + Malonyl-[acyl-carrier protein] -> 3-Oxohexanoyl-[acyl-carrier protein] + Acyl carrier protein + CO2 in the cytosol. 3-oxoacyl-[acyl-carrier-protein] synthase (n-C6:0) (EC 2.3.1.86), encoded by WP_045280119.1.
- 3-Oxohexanoyl-[acyl-carrier protein] + H+ + NADPH <-> (R)-3-Hydroxyhexanoyl-[acyl-carrier protein] + NADP+ in the cytosol. 3-oxoacyl-[acyl-carrier-protein] reductase (n-C6:0) (EC 2.3.1.86), encoded by WP_045277643.1 or WP_045277695.1 or WP_045277793.1 or WP_045279104.1 or WP_045280741.1.
- (R)-3-Hydroxyhexanoyl-[acyl-carrier protein] -> H2O + Trans-Hex-2-enoyl-[acyl-carrier protein] in the cytosol. 3-hydroxyacyl-[acyl-carrier-protein] dehydratase (n-C6:0) (EC 4.2.1.59), no gene assigned.
- H+ + NADH + Trans-Hex-2-enoyl-[acyl-carrier protein] -> Hexanoyl-ACP (n-C6:0ACP) + NAD+ in the cytosol. Enoyl-[acyl-carrier-protein] reductase (NADH) (n-C6:0) (EC 2.3.1.-), no gene assigned.
- H+ + Hexanoyl-ACP (n-C6:0ACP) + Malonyl-[acyl-carrier protein] -> 3-Oxooctanoyl-[acyl-carrier protein] + Acyl carrier protein + CO2 in the cytosol. 3-oxoacyl-[acyl-carrier-protein] synthase (n-C8:0) (EC 2.3.1.86), encoded by WP_045280119.1.
- 3-Oxooctanoyl-[acyl-carrier protein] + H+ + NADPH <-> (R)-3-Hydroxyoctanoyl-[acyl-carrier protein] + NADP+ in the cytosol. 3-oxoacyl-[acyl-carrier-protein] reductase (n-C8:0) (EC 2.3.1.86), encoded by WP_045277643.1 or WP_045277695.1 or WP_045277793.1 or WP_045279104.1 or WP_045280741.1.
- Acyl carrier protein + ATP + Tetradecanoate (n-C14:0) -> AMP + Myristoyl-ACP (n-C14:0ACP) + Diphosphate in the cytosol. Acyl-[acyl-carrier-protein] synthetase (n-C14:0) (EC 6.2.1.20), encoded by WP_045278313.1.
- H+ + Malonyl-[acyl-carrier protein] + Myristoyl-ACP (n-C14:0ACP) -> 3-Oxohexadecanoyl-[acyl-carrier protein] + Acyl carrier protein + CO2 in the cytosol. 3-oxoacyl-[acyl-carrier-protein] synthase (n-C16:0) (EC 2.3.1.86), encoded by WP_045280119.1.
- 3-Oxohexadecanoyl-[acyl-carrier protein] + H+ + NADPH <-> R-3-hydroxypalmitoyl-[acyl-carrier protein] + NADP+ in the cytosol. 3-oxoacyl-[acyl-carrier-protein] reductase (n-C16:0) (EC 2.3.1.86), encoded by WP_045277643.1 or WP_045277695.1 or WP_045277793.1 or WP_045279104.1 or WP_045280741.1.
- R-3-hydroxypalmitoyl-[acyl-carrier protein] -> H2O + Trans-Hexadec-2-enoyl-[acyl-carrier protein] in the cytosol. 3-hydroxyacyl-[acyl-carrier-protein] dehydratase (n-C16:0) (EC 4.2.1.59), no gene assigned.
- H+ + NADH + Trans-Hexadec-2-enoyl-[acyl-carrier protein] -> NAD+ + Palmitoyl-ACP (n-C16:0ACP) in the cytosol. Enoyl-[acyl-carrier-protein] reductase (NADH) (n-C16:0) (EC 1.3.1.9), no gene assigned.
- H+ + Malonyl-[acyl-carrier protein] + Palmitoyl-ACP (n-C16:0ACP) -> 3-Oxooctadecanoyl-[acyl-carrier protein] + Acyl carrier protein + CO2 in the cytosol. 3-oxoacyl-[acyl-carrier-protein] synthase (n-C18:0) (EC 2.3.1.41), encoded by WP_045280119.1.
- 3-Oxooctadecanoyl-[acyl-carrier protein] + H+ + NADPH <-> (R)-3-Hydroxyoctadecanoyl-[acyl-carrier protein] + NADP+ in the cytosol. 3-oxoacyl-[acyl-carrier-protein] reductase (n-C18:0) (EC 1.1.1.100), encoded by WP_045277643.1 or WP_045277695.1 or WP_045277793.1 or WP_045279104.1 or WP_045280741.1.
- (R)-3-Hydroxyoctadecanoyl-[acyl-carrier protein] -> H2O + Trans-octadec-2-enoyl-[acyl-carrier protein] in the cytosol. 3-hydroxyacyl-[acyl-carrier-protein] dehydratase (n-C18:0) (EC 4.2.1.61), no gene assigned.
- H+ + NADH + Trans-octadec-2-enoyl-[acyl-carrier protein] -> NAD+ + Octadecanoyl-ACP (n-C18:0ACP) in the cytosol. Enoyl-[acyl-carrier-protein] reductase (NADH) (n-C18:0) (EC 1.3.1.9), no gene assigned.
- Acyl carrier protein + ATP + Tetradecenoate (n-C14:1) -> AMP + Diphosphate + Cis-tetradec-7-enoyl-[acyl-carrier protein] (n-C14:1) in the cytosol. Acyl-[acyl-carrier-protein] synthetase  (n-C14:1) (EC 6.2.1.20), encoded by WP_045278313.1.
- H+ + Malonyl-[acyl-carrier protein] + Cis-tetradec-7-enoyl-[acyl-carrier protein] (n-C14:1) -> 3-oxo-cis-palm-9-eoyl-[acyl-carrier protein] + Acyl carrier protein + CO2 in the cytosol. 3-oxoacyl-[acyl-carrier-protein] synthase (n-C16:1) (EC 2.3.1.41), encoded by WP_045280119.1.
- 3-oxo-cis-palm-9-eoyl-[acyl-carrier protein] + H+ + NADPH -> (R)-3-hydroxy-cis-palm-9-eoyl-[acyl-carrier protein] + NADP+ in the cytosol. 3-oxoacyl-[acyl-carrier-protein] reductase (n-C16:1) (EC 1.1.1.100), encoded by WP_045277643.1 or WP_045277695.1 or WP_045277793.1 or WP_045279104.1 or WP_045280741.1.
- (R)-3-hydroxy-cis-palm-9-eoyl-[acyl-carrier protein] -> H2O + Trans-3-cis-9-palmitoleoyl-[acyl-carrier protein] in the cytosol. 3-hydroxyacyl-[acyl-carrier-protein] dehydratase (n-C16:1) (EC 4.2.1.61), no gene assigned.
- H+ + NADH + Trans-3-cis-9-palmitoleoyl-[acyl-carrier protein] -> Cis-hexadec-9-enoyl-[acyl-carrier protein] (n-C16:1) + NAD+ in the cytosol. Enoyl-[acyl-carrier-protein] reductase (NADH) (n-C16:1) (EC 1.3.1.9), no gene assigned.
- H+ + Cis-hexadec-9-enoyl-[acyl-carrier protein] (n-C16:1) + Malonyl-[acyl-carrier protein] -> 3-oxo-cis-vacc-11-enoyl-[acyl-carrier protein] + Acyl carrier protein + CO2 in the cytosol. 3-oxoacyl-[acyl-carrier-protein] synthase (n-C18:1) (EC 2.3.1.179), encoded by WP_045280119.1.
- 3-oxo-cis-vacc-11-enoyl-[acyl-carrier protein] + H+ + NADPH -> (R)-3-hydroxy-cis-vacc-11-enoyl-[acyl-carrier protein] + NADP+ in the cytosol. 3-oxoacyl-[acyl-carrier-protein] reductase (n-C18:1) (EC 1.1.1.100), encoded by WP_045277643.1 or WP_045277695.1 or WP_045277793.1 or WP_045279104.1 or WP_045280741.1.
- (R)-3-hydroxy-cis-vacc-11-enoyl-[acyl-carrier protein] -> H2O + Trans-3-cis-11-vacceoyl-[acyl-carrier protein] in the cytosol. 3-hydroxyacyl-[acyl-carrier-protein] dehydratase (n-C18:1) (EC 4.2.1.61), no gene assigned.
- H+ + NADH + Trans-3-cis-11-vacceoyl-[acyl-carrier protein] -> NAD+ + Cis-octadec-11-enoyl-[acyl-carrier protein] (n-C18:1) in the cytosol. Enoyl-[acyl-carrier-protein] reductase (NADH) (n-C18:1) (EC 1.3.1.9), no gene assigned.
- Acyl carrier protein + ATP + Hexadecanoate (n-C16:0) -> AMP + Palmitoyl-ACP (n-C16:0ACP) + Diphosphate in the cytosol. Acyl-[acyl-carrier-protein] synthetase  (n-C16:0) (EC 6.2.1.20), encoded by WP_045278313.1.
- Acyl carrier protein + ATP + Hexadecenoate (n-C16:1) -> AMP + Cis-hexadec-9-enoyl-[acyl-carrier protein] (n-C16:1) + Diphosphate in the cytosol. Acyl-[acyl-carrier-protein] synthetase  (n-C16:1), encoded by WP_045278313.1.
- Acyl carrier protein + ATP + Octadecenoate (n-C18:1) -> AMP + Cis-octadec-11-enoyl-[acyl-carrier protein] (n-C18:1) + Diphosphate in the cytosol. Acyl-[acyl-carrier-protein] synthetase  (n-C18:1), encoded by WP_045278313.1.
- Acyl carrier protein + ATP + Octadecanoate (n-C18:0) -> AMP + Octadecanoyl-ACP (n-C18:0ACP) + Diphosphate in the cytosol. Acyl-[acyl-carrier-protein] synthetase  (n-C18:0) (EC 6.2.1.20), encoded by WP_045278313.1.
- Acyl carrier protein + ATP + Dodecanoate (n-C12:0) -> AMP + Dodecanoyl-ACP (n-C12:0ACP) + Diphosphate in the cytosol. Acyl-[acyl-carrier-protein] synthetase  (n-C12:0) (EC 6.2.1.), encoded by WP_045278313.1.
- Dodecanoyl-ACP (n-C12:0ACP) + H+ + Malonyl-[acyl-carrier protein] -> 3-Oxotetradecanoyl-[acyl-carrier protein] + Acyl carrier protein + CO2 in the cytosol. 3-oxoacyl-[acyl-carrier-protein] synthase (n-C14:0) (EC 2.3.1.86), encoded by WP_045280119.1.
- 3-Oxotetradecanoyl-[acyl-carrier protein] + H+ + NADPH <-> (R)-3-Hydroxytetradecanoyl-[acyl-carrier protein] + NADP+ in the cytosol. 3-oxoacyl-[acyl-carrier-protein] reductase (n-C14:0) (EC 2.3.1.86), encoded by WP_045277643.1 or WP_045277695.1 or WP_045277793.1 or WP_045279104.1 or WP_045280741.1.
- Acyl carrier protein + ATP + Decanoate (n-C10:0) -> AMP + Decanoyl-ACP (n-C10:0ACP) + Diphosphate in the cytosol. Acyl-[acyl-carrier-protein] synthetase  (n-C10:0) (EC 6.2.1.20), encoded by WP_045278313.1.
- Decanoyl-ACP (n-C10:0ACP) + H+ + Malonyl-[acyl-carrier protein] -> 3-Oxododecanoyl-[acyl-carrier protein] + Acyl carrier protein + CO2 in the cytosol. 3-oxoacyl-[acyl-carrier-protein] synthase (n-C12:0) (EC 2.3.1.86), encoded by WP_045280119.1.
- 3-Oxododecanoyl-[acyl-carrier protein] + H+ + NADPH <-> (R)-3-Hydroxydodecanoyl-[acyl-carrier protein] + NADP+ in the cytosol. 3-oxoacyl-[acyl-carrier-protein] reductase (n-C12:0) (EC 2.3.1.86), encoded by WP_045277643.1 or WP_045277695.1 or WP_045277793.1 or WP_045279104.1 or WP_045280741.1.
- Acyl carrier protein + ATP + Octanoate (n-C8:0) -> AMP + Octanoyl-ACP (n-C8:0ACP) + Diphosphate in the cytosol. Acyl-[acyl-carrier-protein] synthetase  (n-C8:0) (EC 6.2.1.), encoded by WP_045278313.1.
- H+ + Malonyl-[acyl-carrier protein] + Octanoyl-ACP (n-C8:0ACP) -> 3-Oxodecanoyl-[acyl-carrier protein] + Acyl carrier protein + CO2 in the cytosol. 3-oxoacyl-[acyl-carrier-protein] synthase (n-C10:0) (EC 2.3.1.86), encoded by WP_045280119.1.
- 3-Oxodecanoyl-[acyl-carrier protein] + H+ + NADPH <-> (R)-3-Hydroxydecanoyl-[acyl-carrier protein] + NADP+ in the cytosol. 3-oxoacyl-[acyl-carrier-protein] reductase (n-C10:0) (EC 2.3.1.86), encoded by WP_045277643.1 or WP_045277695.1 or WP_045277793.1 or WP_045279104.1 or WP_045280741.1.
- 2 D-Alanine + ATP <-> ADP + D-Alanyl-D-alanine + H+ + Phosphate in the cytosol. D-alanine-D-alanine ligase (reversible) (EC 6.3.2.4), encoded by WP_045280414.1.
- D-Alanyl-D-alanine + ATP + UDP-N-acetylmuramoyl-L-alanyl-D-gamma-glutamyl-meso-2,6-diaminopimelate -> ADP + H+ + Phosphate + UDP-N-acetylmuramoyl-L-alanyl-D-glutamyl-meso-2,6-diaminopimeloyl-D-alanyl-D-alanine in the cytosol. UDP-N-acetylmuramoyl-L-alanyl-D-glutamyl-meso-2,6-diaminopimeloyl-D-alanyl-D-alanine synthetase (EC 6.3.2.10), encoded by WP_045279950.1.
- Undecaprenyl phosphate + UDP-N-acetylmuramoyl-L-alanyl-D-glutamyl-meso-2,6-diaminopimeloyl-D-alanyl-D-alanine -> Undecaprenyl-diphospho-N-acetylmuramoyl-L-alanyl-D-glutamyl-meso-2,6-diaminopimeloyl-D-alanyl-D-alanine + UMP in the cytosol. Phospho-N-acetylmuramoyl-pentapeptide-transferase (meso-2,6-diaminopimelate) (EC 2.7.8.13), encoded by WP_045279951.1.
- UDP-N-acetyl-D-glucosamine + Undecaprenyl-diphospho-N-acetylmuramoyl-L-alanyl-D-glutamyl-meso-2,6-diaminopimeloyl-D-alanyl-D-alanine -> H+ + Undecaprenyl-diphospho-N-acetylmuramoyl-(N-acetylglucosamine)-L-ala-D-glu-meso-2,6-diaminopimeloyl-D-ala-D-ala + UDP in the cytosol. UDP-N-acetylglucosamine-N-acetylmuramyl-(pentapeptide)pyrophosphoryl-undecaprenol N-acetylglucosamine transferase (EC 2.4.1.227), encoded by WP_045279954.1.
- ATP [cytosol] + CoA [cytosol] + Decanoate (n-C10:0) [periplasm] + H+ [periplasm] -> AMP [cytosol] + Decanoyl-CoA (n-C10:0CoA) [cytosol] + H+ [cytosol] + Diphosphate [cytosol]. Fatty-acid-CoA ligase (decanoate transport via vectoral Co-A coupling), encoded by WP_045278117.1 or WP_045278313.1.
- Decanoyl-CoA (n-C10:0CoA) + H2O -> CoA + Decanoate (n-C10:0) + H+ in the cytosol. Fatty-acid-CoA thioesterase (decanoate) (EC 3.1.2.2), encoded by WP_045280346.1.
- ATP [cytosol] + CoA [cytosol] + Dodecanoate (n-C12:0) [periplasm] + H+ [periplasm] -> AMP [cytosol] + Dodecanoyl-CoA (n-C12:0CoA) [cytosol] + H+ [cytosol] + Diphosphate [cytosol]. Fatty-acid-CoA ligase (dodecanoate transport via vectoral Co-A coupling), encoded by WP_045278117.1 or WP_045278313.1.
- Dodecanoyl-CoA (n-C12:0CoA) + H2O -> CoA + Dodecanoate (n-C12:0) + H+ in the cytosol. Fatty-acid-CoA thioesterase (dodecanoate) (EC 3.1.2.2), encoded by WP_045280346.1.
- ATP [cytosol] + CoA [cytosol] + H+ [periplasm] + Tetradecanoate (n-C14:0) [periplasm] -> AMP [cytosol] + H+ [cytosol] + Diphosphate [cytosol] + Tetradecanoyl-CoA (n-C14:0CoA) [cytosol]. Fatty-acid-CoA ligase (tetradecanoate transport via vectoral Co-A coupling), encoded by WP_045278117.1 or WP_045278313.1.
- H2O + Tetradecanoyl-CoA (n-C14:0CoA) -> CoA + H+ + Tetradecanoate (n-C14:0) in the cytosol. Fatty-acid-CoA thioesterase (tetradecanoate) (EC 3.1.2.2), encoded by WP_045280346.1.
- ATP [cytosol] + CoA [cytosol] + H+ [periplasm] + Tetradecenoate (n-C14:1) [periplasm] -> AMP [cytosol] + H+ [cytosol] + Diphosphate [cytosol] + Tetradecenoyl-CoA (n-C14:1CoA) [cytosol]. Fatty-acid-CoA ligase (tetradecenoate transport via vectoral Co-A coupling), encoded by WP_045278117.1 or WP_045278313.1.
- H2O + Tetradecenoyl-CoA (n-C14:1CoA) -> CoA + H+ + Tetradecenoate (n-C14:1) in the cytosol. Fatty-acid-CoA thioesterase (tetradecenoate), encoded by WP_045280346.1.
- ATP [cytosol] + CoA [cytosol] + H+ [periplasm] + Hexadecanoate (n-C16:0) [periplasm] -> AMP [cytosol] + H+ [cytosol] + Palmitoyl-CoA (n-C16:0CoA) [cytosol] + Diphosphate [cytosol]. Fatty-acid-CoA ligase (hexadecanoate transport via vectoral Co-A coupling), encoded by WP_045278117.1 or WP_045278313.1.
- H2O + Palmitoyl-CoA (n-C16:0CoA) -> CoA + H+ + Hexadecanoate (n-C16:0) in the cytosol. Fatty-acid-CoA thioesterase (hexadecanoate) (EC 3.1.2.22), encoded by WP_045280346.1.
- ATP [cytosol] + CoA [cytosol] + H+ [periplasm] + Hexadecenoate (n-C16:1) [periplasm] -> AMP [cytosol] + H+ [cytosol] + Hexadecenoyl-CoA (n-C16:1CoA) [cytosol] + Diphosphate [cytosol]. Fatty-acid-CoA ligase (hexadecenoate transport via vectoral Co-A coupling), encoded by WP_045278117.1 or WP_045278313.1.
- H2O + Hexadecenoyl-CoA (n-C16:1CoA) -> CoA + H+ + Hexadecenoate (n-C16:1) in the cytosol. Fatty-acid-CoA thioesterase (hexadecenoate), encoded by WP_045280346.1.
- ATP [cytosol] + CoA [cytosol] + H+ [periplasm] + Octadecanoate (n-C18:0) [periplasm] -> AMP [cytosol] + H+ [cytosol] + Diphosphate [cytosol] + Stearoyl-CoA (n-C18:0CoA) [cytosol]. Fatty-acid-CoA ligase (octadecanoate transport via vectoral Co-A coupling), encoded by WP_045278117.1 or WP_045278313.1.
- H2O + Stearoyl-CoA (n-C18:0CoA) -> CoA + H+ + Octadecanoate (n-C18:0) in the cytosol. Fatty-acid-CoA thioesterase (octadecanoate) (EC 3.1.2.2), encoded by WP_045280346.1.
- ATP [cytosol] + CoA [cytosol] + H+ [periplasm] + Octadecenoate (n-C18:1) [periplasm] -> AMP [cytosol] + H+ [cytosol] + Octadecenoyl-CoA (n-C18:1CoA) [cytosol] + Diphosphate [cytosol]. Fatty-acid-CoA ligase (octadecenoate transport via vectoral Co-A coupling), encoded by WP_045278117.1 or WP_045278313.1.
- H2O + Octadecenoyl-CoA (n-C18:1CoA) -> CoA + H+ + Octadecenoate (n-C18:1) in the cytosol. Fatty-acid-CoA thioesterase (octadecenoate), encoded by WP_045280346.1.
- ATP [cytosol] + CoA [cytosol] + H+ [periplasm] + Hexanoate (n-C6:0) [periplasm] -> AMP [cytosol] + H+ [cytosol] + Hexanoyl-CoA (n-C6:0CoA) [cytosol] + Diphosphate [cytosol]. Fatty-acid-CoA ligase (hexanoate transport via vectoral Co-A coupling), encoded by WP_045278117.1 or WP_045278313.1.
- H2O + Hexanoyl-CoA (n-C6:0CoA) -> CoA + H+ + Hexanoate (n-C6:0) in the cytosol. Fatty-acid-CoA thioesterase (hexanoate), encoded by WP_045280346.1.
- ATP [cytosol] + CoA [cytosol] + H+ [periplasm] + Octanoate (n-C8:0) [periplasm] -> AMP [cytosol] + H+ [cytosol] + Octanoyl-CoA (n-C8:0CoA) [cytosol] + Diphosphate [cytosol]. Fatty-acid-CoA ligase (octanoate transport via vectoral Co-A coupling), encoded by WP_045278117.1 or WP_045278313.1.
- H2O + Octanoyl-CoA (n-C8:0CoA) -> CoA + H+ + Octanoate (n-C8:0) in the cytosol. Fatty-acid-CoA thioesterase (octanoate), encoded by WP_045280346.1.
- Acetyl-CoA + D-Glucosamine 1-phosphate -> N-Acetyl-D-glucosamine 1-phosphate + CoA + H+ in the cytosol. Glucosamine-1-phosphate N-acetyltransferase (EC 2.3.1.157), encoded by WP_045279709.1 or WP_045279770.1.
- N-Acetyl-D-glucosamine 1-phosphate + H+ + UTP -> Diphosphate + UDP-N-acetyl-D-glucosamine in the cytosol. UDP-N-acetylglucosamine diphosphorylase (EC 2.7.7.23), encoded by WP_045279709.1 or WP_045279770.1.
- Phosphoenolpyruvate + UDP-N-acetyl-D-glucosamine -> Phosphate + UDP-N-acetyl-3-O-(1-carboxyvinyl)-D-glucosamine in the cytosol. UDP-N-acetylglucosamine 1-carboxyvinyltransferase (EC 2.5.1.7), encoded by WP_045280416.1.
- H+ + NADPH + UDP-N-acetyl-3-O-(1-carboxyvinyl)-D-glucosamine -> NADP+ + UDP-N-acetylmuramate in the cytosol. UDP-N-acetylenolpyruvoylglucosamine reductase (EC 1.3.1.98), encoded by WP_045278730.1.
- L-Alanine + ATP + UDP-N-acetylmuramate -> ADP + H+ + Phosphate + UDP-N-acetylmuramoyl-L-alanine in the cytosol. UDP-N-acetylmuramoyl-L-alanine synthetase (EC 6.3.2.8), encoded by WP_045279955.1.
- ATP + D-Glutamate + UDP-N-acetylmuramoyl-L-alanine -> ADP + H+ + Phosphate + UDP-N-acetylmuramoyl-L-alanyl-D-glutamate in the cytosol. UDP-N-acetylmuramoyl-L-alanyl-D-glutamate synthetase (EC 6.3.2.9), encoded by WP_045279952.1.
- Meso-2,6-Diaminoheptanedioate + ATP + UDP-N-acetylmuramoyl-L-alanyl-D-glutamate -> ADP + H+ + Phosphate + UDP-N-acetylmuramoyl-L-alanyl-D-gamma-glutamyl-meso-2,6-diaminopimelate in the cytosol. UDP-N-acetylmuramoyl-L-alanyl-D-glutamyl-meso-2,6-diaminopimelate synthetase (EC 6.3.2.13), encoded by WP_082071703.1.
- CTP + D-Glucose 1-phosphate + H+ <-> Diphosphate + CDP-glucose in the cytosol. Alpha-D-glucose cytidylyltransferase (EC 2.7.7.33), no gene assigned.
- CDP-glucose -> H2O + CDP-4-dehydro-6-deoxy-D-glucose in the cytosol. CDP glucose 4 6 dehydratase (EC 4.2.1.45), no gene assigned.
- H+ + NADH + CDP-4-dehydro-6-deoxy-D-glucose -> H2O + NAD+ + CDP-4-dehydro-3-6-dideoxy-D-glucose in the cytosol. CDP 4 dehydro 6 deoxyglucose reductase, no gene assigned.
- H+ + NADH + CDP-4-dehydro-3-6-dideoxy-D-glucose -> NAD+ + CDP-abequose in the cytosol. CDP abequose synthase, no gene assigned.
- CDP-abequose + Undecaprenyl diphosphate galactose-rhamnose-mannose -> CDP + H+ + Undecaprenyl diphosphate galactose-rhamnose-mannose-abequose in the cytosol. Abequosyl transferase, no gene assigned.
- Acetyl-CoA + Undecaprenyl diphosphate galactose-rhamnose-mannose-abequose -> CoA + Undecaprenyl diphosphate galactose-rhamnose-mannose-abequose-acetyl in the cytosol. O-antigen Acetyl-Transferase, no gene assigned.
- DTTP + D-Glucose 1-phosphate + H+ -> DTDPglucose + Diphosphate in the cytosol. Glucose-1-phosphate thymidylyltransferase (EC 2.7.7.24), encoded by WP_045280662.1 or WP_045280668.1.
- DTDPglucose -> DTDP-4-dehydro-6-deoxy-D-glucose + H2O in the cytosol. DTDPglucose 4,6-dehydratase (EC 4.2.1.46), encoded by WP_045279083.1 or WP_045280667.1 or WP_045280675.1.
- DTDP-4-dehydro-6-deoxy-D-glucose -> DTDP-4-dehydro-6-deoxy-L-mannose in the cytosol. DTDP-4-dehydrorhamnose 3,5-epimerase (EC 5.1.3.13), no gene assigned.
- DTDP-4-dehydro-6-deoxy-L-mannose + H+ + NADPH -> DTDP-L-rhamnose + NADP+ in the cytosol. DTDP-4-dehydrorhamnose reductase (EC 1.1.1.133), encoded by WP_045280666.1.
- DTDP-L-rhamnose + Undecaprenyl diphosphate galactose -> DTDP + H+ + Undecaprenyl diphosphate galactose-rhamnose in the cytosol. Rhamnosyl transferase, no gene assigned.
- GDP-D-mannose + Undecaprenyl diphosphate galactose-rhamnose -> GDP + H+ + Undecaprenyl diphosphate galactose-rhamnose-mannose in the cytosol. Mannosyl transferase, no gene assigned.
- D-Glucose 1-phosphate + H+ + UTP -> Diphosphate + UDPglucose in the cytosol. UTP-glucose-1-phosphate uridylyltransferase (irreversible) (EC 2.7.7.9), encoded by WP_045279594.1.
- H2O + 2 NAD+ + UDPglucose -> 3 H+ + 2 NADH + UDP-D-glucuronate in the cytosol. UDPglucose 6-dehydrogenase (EC 1.1.1.22), encoded by WP_045279276.1.
- D-Fructose 6-phosphate + L-Glutamine -> D-Glucosamine 6-phosphate + L-Glutamate in the cytosol. Glutamine-fructose-6-phosphate transaminase (EC 2.6.1.16), encoded by WP_045277754.1 or WP_045279285.1.
- D-Glucosamine 1-phosphate <-> D-Glucosamine 6-phosphate in the cytosol. Phosphoglucosamine mutase (EC 5.4.2.10), encoded by WP_045277917.1.
- D-Glutamate <-> L-Glutamate in the cytosol. Glutamate racemase (EC 5.1.1.3), encoded by WP_045279774.1.
- 2 Undecaprenyl-diphospho-N-acetylmuramoyl-(N-acetylglucosamine)-L-ala-D-glu-meso-2,6-diaminopimeloyl-D-ala-D-ala -> 2 H+ + Two linked disacharide pentapeptide murein units (uncrosslinked, middle of chain) + 2 Undecaprenyl diphosphate in the extracellular space. Murein polymerizing transglycosylase, encoded by WP_045279501.1.
- Two linked disacharide pentapeptide murein units (uncrosslinked, middle of chain) -> D-Alanine + Two disacharide linked murein units, pentapeptide crosslinked tetrapeptide (A2pm->D-ala) (middle of chain) in the extracellular space. Murein crosslinking transpeptidase 1A:(A2pm->D-ala) (periplasm), encoded by WP_045279501.1.
- Two linked disacharide pentapeptide murein units (uncrosslinked, middle of chain) -> D-Alanyl-D-alanine + Two disacharide linked murein units, pentapeptide corsslinked tripeptide (A2pm->A2pm) (middle of chain) in the extracellular space. Murein crosslinking transpeptidase 1B:(A2pm->A2pm) (periplasm), encoded by WP_045279501.1.
- Two linked disacharide pentapeptide murein units (uncrosslinked, middle of chain) + Undecaprenyl-diphospho-N-acetylmuramoyl-(N-acetylglucosamine)-L-ala-D-glu-meso-2,6-diaminopimeloyl-D-ala-D-ala -> H+ + Three linked disacharide pentapeptide murein units (uncrosslinked, middle of chain) + Undecaprenyl diphosphate in the extracellular space. Murein polymerizing transglycosylase 2 (three linked units), encoded by WP_045279501.1.
- Three linked disacharide pentapeptide murein units (uncrosslinked, middle of chain) -> 2 D-Alanine + Three disacharide linked murein units (pentapeptide crosslinked tetrapeptide (A2pm->D-ala) tetrapeptide corsslinked tetrapeptide (A2pm->D-ala)) (middle of chain) in the extracellular space. Murein crosslinking transpeptidase 1A:(A2pm->D-ala) (periplasm), encoded by WP_045279501.1.
- H2O + Undecaprenyl diphosphate -> H+ + Phosphate + Undecaprenyl phosphate in the cytosol. Undecaprenyl-diphosphatase, encoded by WP_045280314.1 or WP_082071597.1.
- 2 H+ + Undecaprenyl phosphate + UDPgalactose -> UMP + Undecaprenyl diphosphate galactose in the cytosol. Undecaprenol-phosphate galactosephosphotransferase, no gene assigned.
- GDP-D-mannose + H2O -> GMP + 2 H+ + D-Mannose 1-phosphate in the cytosol. GDP-mannose phyrophosphatase (EC 3.6.1.21), encoded by WP_045280486.1.
- GDP + H+ + D-Mannose 1-phosphate -> GDP-D-mannose + Phosphate in the cytosol. Mannose-1-phosphate guanylyltransferase (GDP) (EC 2.7.7.22), encoded by WP_045279742.1.

Subsystem: Cell Envelope Biosynthesis